Cadherin signaling - Phalacrocorax aristotelis (European shag)
KEGG pathway parx04519
Organism: Phalacrocorax aristotelis (European shag) (Eukaryotes > Animals > Birds > other Neoaves)
Genes are placed on KEGG's reference pathway by orthology. The organism may not use every step.
Only part of this genome's gene assignments is listed here.

Interactions and regulation (reference wiring, genes placed by orthology):
The complex of WASF1 + ABI2 + BRK1 + NCKAP1L/NCKAP1 + CYFIP1/CYFIP2 activates ARPC5 group (ARPC5, ARPC5L, ARPC4, ARPC3, ARPC1B, ARPC1A, ACTR3B, ACTR3, ACTR2, ARPC2).
ARPC5 group activates ACTB/ACTG1/142060158 [ACTB_G1].
WNT16 group (WNT16, WNT4, WNT1, WNT2, WNT2B, WNT5A, WNT5B, WNT6, WNT7A, WNT7B, WNT10A, WNT11, 142063937 [WNT4], 142063157 [WNT11]) activates the complex of LRP5/LRP6 + FZD10 group (FZD10, FZD9, FZD2, FZD8, FZD5, FZD3, FZD1, FZD7, FZD4, FZD6).
The complex of LRP5/LRP6 + FZD10 group activates DVL3/DVL1.
DVL3/DVL1 inhibits the complex of GSK3B + AXIN1/AXIN2.
CDH4 group (CDH4, CDH5, CDH11, CDH12, CDH15, CDH1, 142060843 [CDH3]) dissociates from CTNND1/CTNND2 and CTNNB1.
CTNND1/CTNND2 activates VAV3/VAV2/142050861 [VAV].
CTNND1/CTNND2 inhibits RHOA.
VAV3/VAV2/142050861 [VAV] activates CDC42 and RAC1/RAC2.
RHOA activates ROCK1/ROCK2.
ROCK1/ROCK2 indirectly activates CHUK/IKBKB/IKBKG.
CHUK/IKBKB/IKBKG phosphorylates NFKBIA.
NFKBIA dissociates from the complex of NFKB1 + 142051502 [RELA].
CTNNB1 indirectly activates CTNNB1.
CTNNB1 dissociates from CTNNA2/CTNNA1/CTNNA3.
CTNNB1 activates the complex of LEF1/TCF7/TCF7L2 + EP300/CREBBP.
CTNNA2/CTNNA1/CTNNA3 inhibits CHUK/IKBKB/IKBKG.
GSK3B inhibits CTNNB1 by phosphorylation.
AXIN1/AXIN2 activates the complex of GSK3B + CSNK1A1.
PTK2B inhibits RAC1/RAC2.
PTK2B inhibits GSK3B by phosphorylation.
RAC1/RAC2 activates WASF1.
CDH4 group binds CTNNB1, JUP and CTNND1/CTNND2.
CDH4 group activates EGFR/ERBB2, FGFR1, MET, FLT4/KDR, IGF1R and PDGFRA/PDGFRB.
CTNND1/CTNND2 activates ARHGAP35.
ARHGAP35 inhibits RHOA.
JUP binds CTNNA2/CTNNA1/CTNNA3.
CTNNA2/CTNNA1/CTNNA3 binds LIMD1/WTIP, ACTB/ACTG1/142060158 [ACTB_G1] and AFDN group (AFDN, VCL, ACTN1, 142049040 [ACTN1_4]).
CTNNA2/CTNNA1/CTNNA3 activates NF2/142066080 [NF2].
LIMD1/WTIP indirectly activates the complex of TEAD1/TEAD4/TEAD3 + WWTR1.
LIMD1/WTIP inhibits LATS2/LATS1.
LATS2/LATS1 inhibits the complex of TEAD1/TEAD4/TEAD3 + WWTR1 by phosphorylation.
AFDN group binds ACTB/ACTG1/142060158 [ACTB_G1].
CTNNB1 binds CTNNA2/CTNNA1/CTNNA3.
NF2/142066080 [NF2] activates SAV1.
SAV1 activates LATS2/LATS1 by phosphorylation.
PCDH20 group (PCDH20, PCDH9, PCDH7, PCDH1, PCDH11X) inhibits PPP1CB/PPP1CA/PPP1CC and CTNNB1.
PCDH19 indirectly activates the complex of GSK3B + CSNK1A1.
TAOK3/TAOK1 activates MAP2K3 by phosphorylation.
MAP2K3 activates MAPK11 group (MAPK11, MAPK12, MAPK13, MAPK14) by phosphorylation.
MAPK11 group activates TAOK3/TAOK1.
EGFR/ERBB2 indirectly activates RRAS2 group (RRAS2, MRAS, HRAS, KRAS, NRAS).
RRAS2 group activates RAF1.
RAF1 activates MAP2K1/MAP2K2 by phosphorylation.
MAP2K1/MAP2K2 activates MAPK1 by phosphorylation.
PCDH19 binds GABRA4 group (GABRA4, GABRA2, GABRA5, GABRA1, GABRA6, GABRB1, GABRB3, GABRB2, GABRD, GABRG1, GABRG3, GABRG2, GABRP, 142063358 [GABRA], 142063357 [GABRE], 142063820 [GABRP], 142063359 [GABRQ]) and the complex of WASF1 + ABI2 + BRK1 + NCKAP1L/NCKAP1 + CYFIP1/CYFIP2.
The complex of WASF1 + ABI2 + BRK1 + NCKAP1L/NCKAP1 + CYFIP1/CYFIP2 activates ARPC5 group.
ACTB/ACTG1/142060158 [ACTB_G1] indirectly activates GABRA4 group.
PKP2 indirectly activates WWTR1.
SHOC2 activates RRAS2 group.
PCDH15 binds the complex of LHFPL2 group (LHFPL2, LHFPL3, LHFPL6, LHFPL4, LHFPL5) + TMIE + TMC1 group (TMC1, TMC2, TMC3, TMC5, TMC7, TMC6) + CIB2.
USH1C/USH1G binds MYO7A.
WNT16 group activates the complex of LRP5/LRP6 + FZD10 group.
The complex of LRP5/LRP6 + FZD10 group indirectly activates CTNNB1.
CTNNB1 activates the complex of LEF1/TCF7/TCF7L2 + EP300/CREBBP.
DSG2/142053367 [DSG4] binds the complex of PKP3/PKP2 + DSP + JUP.
DSG2/142053367 [DSG4] indirectly activates GJA1 and SCN3B group (SCN3B, SCN1B, SCN2B, SCN4B, 142052361 [SCN5A]).
The complex of PKP3/PKP2 + DSP + JUP binds DES group (DES, VIM, 142067686 [KRT1], 142067857 [KRT1], 142067878 [KRT1]).
JUP inhibits CTNNB1.
FAT4 binds AMOTL1/AMOTL2, the complex of MPDZ + PALS1 and ATN1/RERE.
CELSR3/CELSR2/CELSR1 binds the complex of CELSR3/CELSR2/CELSR1 + VANGL2/VANGL1.
FAT3/FAT1/FAT2 binds ATN1/RERE, ABI2 group (ABI2, NCKAP1L, NCKAP1, CYFIP1, CYFIP2, BRK1, WASF1) and ENAH/VASP.
VANGL2/VANGL1 activates PRICKLE1/PRICKLE2.
WNT5A group (WNT5A, WNT5B, WNT11, 142063157 [WNT11]) activates the complex of CELSR3/CELSR2/CELSR1 + FZD10 group.
The complex of CELSR3/CELSR2/CELSR1 + FZD10 group activates the complex of DVL3/DVL1 + ANKRD6.
The complex of DVL3/DVL1 + ANKRD6 activates DAAM2/DAAM1.
The complex of DVL3/DVL1 + ANKRD6 indirectly activates RAC1/RAC2.
DAAM2/DAAM1 dissociates from RHOA.
RHOA indirectly activates MAPK10/MAPK9/MAPK8.
RAC1/RAC2 indirectly activates MAPK10/MAPK9/MAPK8.

Genes:
WNT2 (142051722): wingless-type MMTV integration site family, member 2 [K00182]
WNT2B (142067145): wingless-type MMTV integration site family, member 2 [K00182]
142063937: wingless-type MMTV integration site family, member 4 [K00408]
WNT4 (142066574): wingless-type MMTV integration site family, member 4 [K00408]
WNT5A (142058630): wingless-type MMTV integration site family, member 5 [K00444]
WNT5B (142067303): wingless-type MMTV integration site family, member 5 [K00444]
WNT6 (142057079): wingless-type MMTV integration site family, member 6 [K00445]
WNT7A (142058816): wingless-type MMTV integration site family, member 7 [K00572]
WNT7B (142065810): wingless-type MMTV integration site family, member 7 [K00572]
WNT10A (142057080): wingless-type MMTV integration site family, member 10 [K01357]
142063157: wingless-type MMTV integration site family, member 11 [K01384]
WNT11 (142066058): wingless-type MMTV integration site family, member 11 [K01384]
WNT16 (142051735): wingless-type MMTV integration site family, member 16 [K01558]
CTNNB1 (142052822): catenin beta 1 [K02105]
AXIN1 (142062906): axin 1 [K02157]
FZD2 (142067806): frizzled 2 [K02235]
FZD3 (142054230): frizzled 3 [K02329]
DVL3 (142059877): segment polarity protein dishevelled [K02353]
DVL1 (142066505): segment polarity protein dishevelled [K02353]
FZD4 (142051614): frizzled 4 [K02354]
FZD8 (142052417): frizzled 5/8 [K02375]
FZD5 (142057540): frizzled 5/8 [K02375]
FZD6 (142053636): frizzled 6 [K02376]
FZD1 (142052545): frizzled 1/7 [K02432]
FZD7 (142057550): frizzled 1/7 [K02432]
NFKB1 (142056252): nuclear factor NF-kappa-B p105 subunit [K02580]
TCF7 (142061606): transcription factor 7 [K02620]
HRAS (142057765): GTPase HRas [K02833]
FZD10 (142064835): frizzled 9/10 [K02842]
FZD9 (142066027): frizzled 9/10 [K02842]
LRP5 (142057756): low density lipoprotein receptor-related protein 5/6 [K03068]
LRP6 (142065709): low density lipoprotein receptor-related protein 5/6 [K03068]
GSK3B (142063428): glycogen synthase kinase 3 beta [K03083; EC 2.7.11.26]
WNT1 (142048538): wingless-type MMTV integration site family, member 1 [K03209]
EGFR (142052911): epidermal growth factor receptor [K04361; EC 2.7.10.1]
FGFR1 (142048092): fibroblast growth factor receptor 1 [K04362; EC 2.7.10.1]
PDGFRA (142056526): platelet-derived growth factor receptor alpha [K04363; EC 2.7.10.1]
RAF1 (142058825): RAF proto-oncogene serine/threonine-protein kinase [K04366; EC 2.7.11.1]
MAP2K1 (142060493): mitogen-activated protein kinase kinase 1 [K04368; EC 2.7.12.2]
MAP2K2 (142049604): mitogen-activated protein kinase kinase 2 [K04369; EC 2.7.12.2]
MAPK1 (142065014): mitogen-activated protein kinase 1/3 [K04371; EC 2.7.11.24]
AXIN2 (142065131): axin 2 [K04385]
RAC1 (142062543): Ras-related C3 botulinum toxin substrate 1 [K04392]
CDC42 (142066584): cell division control protein 42 [K04393]
TAOK3 (142064804): thousand and one amino acid protein kinase [K04429; EC 2.7.11.1]
TAOK1 (142066103): thousand and one amino acid protein kinase [K04429; EC 2.7.11.1]
MAP2K3 (142062445): mitogen-activated protein kinase kinase 3 [K04432; EC 2.7.12.2]
MAPK10 (142056097): mitogen-activated protein kinase 8/9/10 (c-Jun N-terminal kinase) [K04440; EC 2.7.11.24]
MAPK9 (142061558): mitogen-activated protein kinase 8/9/10 (c-Jun N-terminal kinase) [K04440; EC 2.7.11.24]
MAPK8 (142063599): mitogen-activated protein kinase 8/9/10 (c-Jun N-terminal kinase) [K04440; EC 2.7.11.24]
MAPK11 (142051760): p38 MAP kinase [K04441; EC 2.7.11.24]
MAPK12 (142051761): p38 MAP kinase [K04441; EC 2.7.11.24]
MAPK13 (142067014): p38 MAP kinase [K04441; EC 2.7.11.24]
MAPK14 (142067015): p38 MAP kinase [K04441; EC 2.7.11.24]
CHUK (142064487): inhibitor of nuclear factor kappa-B kinase subunit alpha [K04467; EC 2.7.11.10]
TCF7L2 (142063889): transcription factor 7-like 2 [K04491]
LEF1 (142056227): lymphoid enhancer-binding factor 1 [K04492]
EP300 (142049887): E1A/CREB-binding protein [K04498; EC 2.3.1.48]
CREBBP (142062882): E1A/CREB-binding protein [K04498; EC 2.3.1.48]
PSEN1 (142062773): presenilin 1 [K04505; EC 3.4.23.-]
VANGL2 (142048194): vang-like [K04510]
VANGL1 (142063306): vang-like [K04510]
PRICKLE1 (142051670): prickle [K04511]
PRICKLE2 (142058496): prickle [K04511]
DAAM2 (142055326): dishevelled associated activator of morphogenesis [K04512]
DAAM1 (142062141): dishevelled associated activator of morphogenesis [K04512]
RHOA (142058648): Ras homolog gene family, member A [K04513]
ROCK1 (142053328): Rho-associated protein kinase 1 [K04514; EC 2.7.11.39]
PSEN2 (142055160): presenilin 2 [K04522; EC 3.4.23.-]
CELSR1 (142051784): cadherin EGF LAG seven-pass G-type receptor 1 [K04600]
CELSR2 (142067064): cadherin EGF LAG seven-pass G-type receptor 2 [K04601]
CELSR3 (142058608): cadherin EGF LAG seven-pass G-type receptor 3 [K04602]
NFKBIA (142061833): NF-kappa-B inhibitor alpha [K04734]
142051502: transcription factor p65 [K04735]
142052361: voltage-gated sodium channel type V alpha [K04838]
SCN1B (142050877): voltage-gated sodium channel type I beta [K04845]
SCN2B (142067587): voltage-gated sodium channel type II beta [K04846]
SCN3B (142067606): voltage-gated sodium channel type III beta [K04847]
SCN4B (142067540): voltage-gated sodium channel type IV beta [K04848]
ERBB2 (142067677): receptor tyrosine-protein kinase erbB-2 [K05083; EC 2.7.10.1]
IGF1R (142060443): insulin-like growth factor 1 receptor [K05087; EC 2.7.10.1]
PDGFRB (142061531): platelet-derived growth factor receptor beta [K05089; EC 2.7.10.1]
FLT4 (142061535): FMS-like tyrosine kinase 4 [K05097; EC 2.7.10.1]
KDR (142056527): kinase insert domain protein receptor [K05098; EC 2.7.10.1]
MET (142051717): proto-oncogene tyrosine-protein kinase Met [K05099; EC 2.7.10.1]
RYK (142060037): RYK receptor-like tyrosine kinase [K05128; EC 2.7.10.1]
GABRA4 (142056553): gamma-aminobutyric acid receptor subunit alpha [K05175]
GABRA2 (142056555): gamma-aminobutyric acid receptor subunit alpha [K05175]
GABRA5 (142057484): gamma-aminobutyric acid receptor subunit alpha [K05175]
GABRA1 (142061273): gamma-aminobutyric acid receptor subunit alpha [K05175]
GABRA6 (142061274): gamma-aminobutyric acid receptor subunit alpha [K05175]
142063358: gamma-aminobutyric acid receptor subunit alpha [K05175]
GABRB1 (142056551): gamma-aminobutyric acid receptor subunit beta [K05181]
GABRB3 (142057480): gamma-aminobutyric acid receptor subunit beta [K05181]
GABRB2 (142061270): gamma-aminobutyric acid receptor subunit beta [K05181]
GABRD (142066621): gamma-aminobutyric acid receptor subunit delta [K05184]
142063357: gamma-aminobutyric acid receptor subunit epsilon [K05185]
GABRG1 (142056869): gamma-aminobutyric acid receptor subunit gamma [K05186]
GABRG3 (142057498): gamma-aminobutyric acid receptor subunit gamma [K05186]
GABRG2 (142061271): gamma-aminobutyric acid receptor subunit gamma [K05186]
GABRP (142061320): gamma-aminobutyric acid receptor subunit pi [K05189]
142063820: gamma-aminobutyric acid receptor subunit pi [K05189]
142063359: gamma-aminobutyric acid receptor subunit theta [K05192]
ATN1 (142064086): atrophin-1 (dentatorubral-pallidoluysian atrophy protein) [K05626]
RERE (142066608): arginine-glutamic acid dipeptide repeats protein [K05628]
CDH1 (142060822): cadherin 1, type 1, E-cadherin [K05689]
CTNND1 (142058174): catenin (cadherin-associated protein), delta 1 [K05690]
CTNNA2 (142056773): catenin alpha [K05691]
CTNNA1 (142061332): catenin alpha [K05691]
CTNNA3 (142064614): catenin alpha [K05691]
142060158: actin beta/gamma 1 [K05692]
ACTB (142062458): actin beta/gamma 1 [K05692]
ACTG1 (142065495): actin beta/gamma 1 [K05692]
142049040: actinin alpha 1/4 [K05699]
ACTN1 (142061741): actinin alpha 1/4 [K05699]
VCL (142064444): vinculin [K05700]
AFDN (142055544): afadin [K05702]
PTK2 (142053791): focal adhesion kinase 1 [K05725; EC 2.7.10.2]
142050861: guanine nucleotide exchange factor VAV [K05730]
VAV3 (142059429): guanine nucleotide exchange factor VAV [K05730]
VAV2 (142065621): guanine nucleotide exchange factor VAV [K05730]
ARHGAP35 (142049012): glucocorticoid receptor DNA-binding factor 1 [K05732]
ENAH (142055180): enabled [K05746]
CYFIP1 (142057546): cytoplasmic FMR1 interacting protein [K05749]
CYFIP2 (142061484): cytoplasmic FMR1 interacting protein [K05749]
NCKAP1L (142048593): NCK-associated protein 1 [K05750]
NCKAP1 (142057639): NCK-associated protein 1 [K05750]
ABI2 (142057520): abl interactor 2 [K05751]
BRK1 (142058646): chromosome 3 open reading frame 10 [K05752]
WASF1 (142054635): WAS protein family, member 1 [K05753]
ARPC5 (142058859): actin related protein 2/3 complex, subunit 5 [K05754]
ARPC5L (142065816): actin related protein 2/3 complex, subunit 5 [K05754]
ARPC4 (142058554): actin related protein 2/3 complex, subunit 4 [K05755]
ARPC3 (142064658): actin related protein 2/3 complex, subunit 3 [K05756]
ARPC1B (142062453): actin related protein 2/3 complex, subunit 1A/1B [K05757]
ARPC1A (142062454): actin related protein 2/3 complex, subunit 1A/1B [K05757]
ARPC2 (142057331): actin related protein 2/3 complex, subunit 2 [K05758]
PTK2B (142054192): focal adhesion kinase 2 [K05871; EC 2.7.10.2]
PALS1 (142061751): MAGUK p55 subfamily member 5 [K06091]
MPDZ (142050685): multiple PDZ domain protein [K06095]
AMOTL1 (142051860): angiomotin like [K06104]
AMOTL2 (142060036): angiomotin like [K06104]
NCSTN (142048429): nicastrin [K06171]
APH1A (142048463): gamma-secretase subunit APH-1 [K06172]
142050299: gamma-secretase subunit APH-1 [K06172]
PPP1CB (142055313): serine/threonine-protein phosphatase PP1 catalytic subunit [K06269; EC 3.1.3.16]
PPP1CA (142058066): serine/threonine-protein phosphatase PP1 catalytic subunit [K06269; EC 3.1.3.16]
PPP1CC (142064712): serine/threonine-protein phosphatase PP1 catalytic subunit [K06269; EC 3.1.3.16]
VASP (142048993): vasodilator-stimulated phosphoprotein [K06274]
CDH5 (142060952): cadherin 5, type 2, VE-cadherin [K06533]
YWHAE (142066186): 14-3-3 protein epsilon [K06630]
ADAM10 (142060266): disintegrin and metalloproteinase domain-containing protein 10 [K06704; EC 3.4.24.81]
142060843: cadherin 3, type 1, P-cadherin [K06796]
CDH4 (142064094): cadherin 4, type 1, R-cadherin [K06797]
CDH11 (142060950): cadherin 11, type 2, OB-cadherin [K06803]
CDH12 (142053109): cadherin 12, type 2, N-cadherin 2 [K06804]
CDH15 (142060848): cadherin 15, M-cadherin [K06809]
IKBKB (142048110): inhibitor of nuclear factor kappa-B kinase subunit beta [K07209; EC 2.7.11.10]
IKBKG (142050990): inhibitor of nuclear factor kappa-B kinase subunit gamma [K07210]
GJA1 (142054689): gap junction alpha-1 protein [K07372]
DSG2 (142053369): desmoglein 2 [K07597]
142053367: desmoglein 4 [K07599]
142067686: keratin, type I cytoskeletal 19-like isoform X1 [K07604]
142067857: keratin, type I cytoskeletal 14-like [K07604]
142067878: keratin, type I cytoskeletal 15-like [K07604]
VIM (142052511): vimentin [K07606]
DES (142057367): desmin [K07610]
KRAS (142066366): GTPase KRas [K07827]
NRAS (142067002): GTPase NRas [K07828]
RRAS2 (142057870): Ras-related protein R-Ras2 [K07830]
MRAS (142057311): Ras-related protein M-Ras [K07831]
RAC2 (142049119): Ras-related C3 botulinum toxin substrate 2 [K07860]
LATS2 (142052773): serine/threonine-protein kinase LATS1/2 [K08791; EC 2.7.11.1]
LATS1 (142054838): serine/threonine-protein kinase LATS1/2 [K08791; EC 2.7.11.1]
CSNK1A1 (142061243): casein kinase 1, alpha [K08957; EC 2.7.11.1]
TEAD1 (142057913): transcriptional enhancer factor [K09448]
TEAD4 (142064721): transcriptional enhancer factor [K09448]
TEAD3 (142067184): transcriptional enhancer factor [K09448]
JUP (142067972): junction plakoglobin [K10056]
MYO7A (142067138): myosin VIIa [K10359]
DSP (142053028): desmoplakin [K10381]
PKP2 (142067774): plakophilin 2 [K12642]
YWHAZ (142053623): 14-3-3 protein beta/theta/zeta [K16197]
YWHAQ (142054364): 14-3-3 protein beta/theta/zeta [K16197]
YWHAB (142063934): 14-3-3 protein beta/theta/zeta [K16197]
YWHAH (142064745): 14-3-3 protein gamma/eta [K16198]
YWHAG (142065973): 14-3-3 protein gamma/eta [K16198]
PCDH20 (142054888): protocadherin delta 1 [K16498]
PCDH9 (142054901): protocadherin delta 1 [K16498]
PCDH7 (142056597): protocadherin delta 1 [K16498]
PCDH1 (142061348): protocadherin delta 1 [K16498]
PCDH11X (142063227): protocadherin delta 1 [K16498]
PCDH15 (142064440): protocadherin-15 [K16500]
FAT3 (142051701): protocadherin Fat 1/3 [K16506]
FAT1 (142056481): protocadherin Fat 1/3 [K16506]
FAT2 (142061511): protocadherin Fat 1/3 [K16506]
FAT4 (142056051): protocadherin Fat 4 [K16669]
LIMD1 (142052808): LIM domain-containing protein [K16682]
WTIP (142060973): LIM domain-containing protein [K16682]
NF2 (142065068): merlin [K16684]
142066080: merlin [K16684]
SAV1 (142062218): scaffold protein salvador [K16686]
WWTR1 (142059738): WW domain-containing transcription regulator protein 1 [K16820]
ACTR2 (142055019): actin-related protein 2 [K17260]
ROCK2 (142054347): Rho-associated protein kinase 2 [K17388; EC 2.7.11.39]
ACTR3B (142052377): actin-related protein 3 [K18584]
ACTR3 (142057243): actin-related protein 3 [K18584]
SHOC2 (142063690): leucine-rich repeat protein SHOC2 [K19613]
ANKRD6 (142054557): ankyrin repeat domain-containing protein 6 [K21435]
USH1C (142057849): harmonin [K21877]
USH1G (142065348): Usher syndrome type-1G protein [K21878]
TMC1 (142050425): transmembrane channel-like protein [K21988]
TMC2 (142053895): transmembrane channel-like protein [K21988]
TMC3 (142060382): transmembrane channel-like protein [K21988]
TMC5 (142062569): transmembrane channel-like protein [K21988]
TMC7 (142062574): transmembrane channel-like protein [K21988]
TMC6 (142065212): transmembrane channel-like protein [K21988]
CTNND2 (142053122): catenin delta-2 [K23491]
CIB2 (142060211): calcium and integrin-binding protein 2 [K23837]
LHFPL2 (142050243): LHFPL tetraspan subfamily member protein [K23893]
LHFPL3 (142051830): LHFPL tetraspan subfamily member protein [K23893]
LHFPL6 (142053773): LHFPL tetraspan subfamily member protein [K23893]
LHFPL4 (142058557): LHFPL tetraspan subfamily member protein [K23893]
LHFPL5 (142067250): LHFPL tetraspan subfamily member protein [K23893]
TMIE (142054062): transmembrane inner ear expressed protein [K23907]
PCDH19 (142063235): protocadherin-19, delta 2 [K28837]
PKP3 (142058138): plakophilin 3 [K28841]
